Pathway: Arginine biosynthesis - Rummeliibacillus stabekisii
KEGG pathway rst00220
Organism: Rummeliibacillus stabekisii (Prokaryotes > Bacteria > Bacilli > Rummeliibacillus)
Derived from the reference map by orthology, which does not show that the pathway is active here.
Only part of this genome's gene assignments is listed here.
Class: Metabolism > Amino acid metabolism

Arginine biosynthesis, ornithine => arginine (module M00844, complete in this genome):
1. Carbamoyl phosphate + L-Ornithine => L-Citrulline. Carbamoyl phosphate + L-Ornithine <=> Orthophosphate + L-Citrulline (R01398, EC 2.1.3.3). Catalysed by ornithine carbamoyltransferase: ATY39_08905.
2. L-Citrulline + L-Aspartate => N-(L-Arginino)succinate. ATP + L-Citrulline + L-Aspartate <=> AMP + Diphosphate + N-(L-Arginino)succinate (R01954, EC 6.3.4.5). Catalysed by argininosuccinate synthase: ATY39_05425.
3. N-(L-Arginino)succinate => L-Arginine + Fumarate. N-(L-Arginino)succinate <=> Fumarate + L-Arginine (R01086, EC 4.3.2.1). Catalysed by argininosuccinate lyase: ATY39_05430.

Ornithine-ammonia cycle (module M00978, partly present):
1. Ammonia => L-Glutamine. ATP + L-Glutamate + Ammonia <=> ADP + Orthophosphate + L-Glutamine (R00253, EC 6.3.1.2). Catalysed by glutamine synthetase: ATY39_03450.
2. L-Glutamine => Carbamoyl phosphate. 2 ATP + L-Glutamine + HCO3- + H2O <=> 2 ADP + Orthophosphate + L-Glutamate + Carbamoyl phosphate (R00575, EC 6.3.5.5). Catalysed by carbamoyl-phosphate synthase large subunit: ATY39_02310; carbamoyl-phosphate synthase small subunit: ATY39_02305.
3. Carbamoyl phosphate => L-Citrulline. Reaction R01398 (ATY39_08905), as in step 1 of module M00844.
4. L-Citrulline => N-(L-Arginino)succinate. Reaction R01954 (ATY39_05425), as in step 2 of module M00844.
5. N-(L-Arginino)succinate => L-Arginine. Reaction R01086 (ATY39_05430), as in step 3 of module M00844.
6. L-Arginine => CO2 + Ammonia. Reaction R13308.

Further reactions:
- L-Arginine => L-Ornithine + Urea. L-Arginine + H2O <=> L-Ornithine + Urea (R00551, EC 3.5.3.1). Catalysed by arginase: ATY39_13820.
- L-Glutamate <=> Ammonia. L-Glutamate + NAD+ + H2O <=> 2-Oxoglutarate + Ammonia + NADH + H+ (R00243, EC 1.4.1.2). Catalysed by glutamate dehydrogenase: ATY39_09720.
- Ammonia <=> Carbamoyl phosphate. ATP + Ammonia + HCO3- <=> ADP + Carbamoyl phosphate + H2O (R00150, EC 2.7.2.2). Catalysed by carbamate kinase: ATY39_05570.
- L-Glutamate <=> Ammonia. L-Glutamate + NADP+ + H2O <=> 2-Oxoglutarate + Ammonia + NADPH + H+ (R00248, EC 1.4.1.4). Catalysed by glutamate dehydrogenase (NADP+): ATY39_08115.
- L-Arginine <=> L-Citrulline. L-Arginine + H2O <=> L-Citrulline + Ammonia (R00552, EC 3.5.3.6). Catalysed by arginine deiminase: ATY39_00435.
- L-Arginine <=> L-Citrulline. 2 L-Arginine + 3 Reduced flavodoxin + 4 Oxygen <=> 2 L-Citrulline + 2 Nitric oxide + 3 Oxidized flavodoxin + 4 H2O (R11711, EC 1.14.14.47). Catalysed by nitric-oxide synthase, bacterial: ATY39_15805.
- L-Glutamine => Ammonia. L-Glutamine + H2O <=> L-Glutamate + Ammonia (R00256, EC 3.5.1.2, 6.3.5.5). Catalysed by glutaminase: ATY39_06080; carbamoyl-phosphate synthase large subunit: ATY39_02310; carbamoyl-phosphate synthase small subunit: ATY39_02305; phosphoribosylformylglycinamidine synthase subunit PurQ / glutaminase: ATY39_01655.

Modules complete in this genome:
- Arginine biosynthesis, ornithine => arginine (M00844)
